AFAP1L2
Organism: Homo sapiens
Evidence: text mining, prediction, high-throughput screens or automatic expansion of pathway diagrams; not curated as such by hand
Identifier: Q8N4X5
Protein name: Actin filament-associated protein 1-like 2

Text-mined or predicted regulation:
1. Transcription factors without a cited paper, each regulates transcription of AFAP1L2: BATF, BCL11A, E2F6, EBF1, EP300, FOSL2, HNF4A, HNF4G, JUN, JUND, MAFK, MEF2A, MEF2C, NFKB1, PAX5, PBX3, POU2F2, RAD21, RFX5, SMC3, SP1, SPI1, SRF, TCF12, ZEB1 [ENCODE-distal]; CTCF, EGR1, FOXA1 [ENCODE-distal, PAZAR, DoRothEA confidence D]; E2F1, FOS, GATA3, PRDM14, STAT1, TFAP2C [PAZAR, DoRothEA confidence D]; ESR1 [ARACNe-GTEx, PAZAR, DoRothEA confidence D]; GRHL2, KLF6, NR5A2, SMAD3, TCF7L2, TP63, TP73, ZC3H8 [ReMap, DoRothEA confidence D]; NFIC [HOCOMOCO, ReMap, DoRothEA confidence C]; PROX1 [JASPAR, ReMap, DoRothEA confidence C]